Streptomycin biosynthesis - Dermacoccus abyssi
KEGG pathway day00521
Organism: Dermacoccus abyssi (Prokaryotes > Bacteria > Actinomycetota > Dermacoccus)
Projected from a reference pathway through KEGG orthologs, so not all of it need apply to this organism.
Class: Metabolism > Biosynthesis of other secondary metabolites

Streptomycin is an aminocyclitol-aminoglycoside antibiotic produced by Streptomyces griseus. Streptomycin consists of aminocyclitol (streptidine), 6-deoxyhexose (streptose), and N-methyl-L-glucosamine moieties, which are formed by independent biosynthetic pathways. All of the moieties are derived from D-glucose. The streptidine moiety is synthesized via myo-inositol, which is then oxidized at C-1 and transaminated to give scyllo-inosamine. After phosphorylation, the compound is transamidinated by arginine. The same procedure is repeated at the C-3 position. The streptose moiety is made from D-glucose via a dTDP-glucose pathway. The exact biosynthetic route for the N-methyl-L-glucosamine moiety is unknown, though the biosynthetic gene cluster have been proposed.

## dTDP-L-Rha biosynthesis, Glc-1P => dTDP-L-Rha (module M00793, complete in this genome)
Step 1: D-Glucose 1-phosphate => dTDP-glucose. dTTP + D-Glucose 1-phosphate <=> Diphosphate + dTDP-glucose (R02328, EC 2.7.7.24). Catalysed by glucose-1-phosphate thymidylyltransferase: rfbA (FV141_09910).
Step 2: dTDP-glucose => dTDP-4-oxo-6-deoxy-D-glucose. dTDP-glucose <=> dTDP-4-oxo-6-deoxy-D-glucose + H2O (R06513, EC 4.2.1.46). Catalysed by dTDP-glucose 4,6-dehydratase: rfbB (FV141_09915), FV141_07195.
Step 3: dTDP-4-oxo-6-deoxy-D-glucose <=> dTDP-4-dehydro-beta-L-rhamnose (R06514, EC 5.1.3.13). Catalysed by dTDP-4-dehydrorhamnose 3,5-epimerase: FV141_09905.
Step 4: dTDP-4-dehydro-beta-L-rhamnose => dTDP-L-rhamnose. dTDP-L-rhamnose + NADP+ <=> dTDP-4-dehydro-beta-L-rhamnose + NADPH + H+ (R02777, EC 1.1.1.133). Catalysed by dTDP-4-dehydrorhamnose reductase: rfbD (FV141_09920).

## Further reactions
  D-Glucose 1-phosphate <=> D-Glucose 6-phosphate (R08639, EC 5.4.2.2). Catalysed by phosphoglucomutase: FV141_04350.
  D-Glucose 6-phosphate <=> 1D-myo-Inositol 3-phosphate (R07324, EC 5.5.1.4). Catalysed by myo-inositol-1-phosphate synthase: FV141_13770.
  1D-myo-Inositol 3-phosphate => myo-Inositol. 1D-myo-Inositol 3-phosphate + H2O <=> myo-Inositol + Orthophosphate (R01187, EC 3.1.3.25). Catalysed by myo-inositol-1(or 4)-monophosphatase: FV141_05750.
  D-Glucose => D-Glucose 6-phosphate. ATP + D-Glucose <=> ADP + D-Glucose 6-phosphate (R00299, EC 2.7.1.2). Catalysed by glucokinase: FV141_05490, FV141_05495.

## Compounds on the reference map, across all species
D-Glucose; D-Glucose 6-phosphate; D-Glucose 1-phosphate; myo-Inositol; Streptomycin; dTDP-4-dehydro-beta-L-rhamnose; 2,4,6/3,5-Pentahydroxycyclohexanone; dTDP-glucose; Streptidine 6-phosphate; Streptomycin 6-phosphate; 1-Amino-1-deoxy-scyllo-inositol; Dihydrostreptomycin 6-phosphate; 1-Amino-1-deoxy-scyllo-inositol 4-phosphate; 1-Guanidino-1-deoxy-scyllo-inositol 4-phosphate; 1D-1-Guanidino-3-amino-1,3-dideoxy-scyllo-inositol; dTDP-L-rhamnose; dTDP-L-dihydrostreptose; 1D-myo-Inositol 3-phosphate; 1-Guanidino-1-deoxy-scyllo-inositol; 1D-1-Guanidino-1-deoxy-3-dehydro-scyllo-inositol; O-(1->4)-alpha-L-Dihydrostreptosyl-streptidine 6-phosphate; NDP-N-methyl-L-glucosamine; N1-Amidinostreptamine 6-phosphate; dTDP-4-oxo-6-deoxy-D-glucose

## Modules complete in this genome
  dTDP-L-Rha biosynthesis, Glc-1P => dTDP-L-Rha (M00793)

## Related pathways
  Polyketide sugar unit biosynthesis
